One subsystem of Zygosaccharomyces_rouxii (Yeast-Species-GEMs, models), a genome-scale metabolic model of Zygosaccharomyces rouxii: 46 reactions and 32 genes.

reaction | equation | compartment | EC | gene rule | PMID
4-hydroxy-L-threonine synthase | 4-(phosphonooxy)-L-threonine + H2O -> 4-hydroxy-L-threonine + phosphate | cytoplasm | 4.2.3.1 | THR4 [C5DVQ5_ZYGRC] | -
alanine glyoxylate aminotransferase | glyoxylate + L-alanine -> L-glycine + pyruvate | cytoplasm | 2.6.1.44 | AGX1 [C5DX89_ZYGRC] | -
glycine hydroxymethyltransferase | L-serine + THF <-> 5,10-methylenetetrahydrofolate + H2O + L-glycine | cytoplasm | 2.1.2.1 | SHM2 [YLR058C] | -
aspartate kinase | ATP + L-aspartate -> 4-phospho-L-aspartate + ADP | cytoplasm | 2.7.2.4 | HOM3 [C5DWQ0_ZYGRC] | -
aspartate-semialdehyde dehydrogenase | 4-phospho-L-aspartate + H+ + NADPH -> L-aspartate 4-semialdehyde + NADP(+) + phosphate | cytoplasm | 1.2.1.11 | HOM2 [C5DYK4_ZYGRC] | -
homoserine dehydrogenase (NADH) | H+ + L-aspartate 4-semialdehyde + NADH -> L-homoserine + NAD | cytoplasm | 1.1.1.3 | HOM6 [C5DRI8_ZYGRC] | -
homoserine kinase | ATP + L-homoserine -> ADP + H+ + O-phospho-L-homoserine | cytoplasm | 2.7.1.39 | THR1 [C5E0V9_ZYGRC] | -
threonine synthase | H2O + O-phospho-L-homoserine -> L-threonine + phosphate | cytoplasm | 4.2.3.1 | THR4 [C5DVQ5_ZYGRC] | -
L-threonine deaminase | L-threonine -> 2-oxobutanoate + ammonium | cytoplasm | 4.3.1.17, 4.3.1.19 | CHA1 [C5DZ64_ZYGRC] | -
threonine aldolase | L-threonine -> acetaldehyde + L-glycine | cytoplasm | 4.1.2.48 | GLY1 [C5DXJ1_ZYGRC] | -
homoserine dehydrogenase (NADP) | H+ + L-aspartate 4-semialdehyde + NADPH -> L-homoserine + NADP(+) | cytoplasm | 1.1.1.3 | HOM6 [C5DRI8_ZYGRC] | -
L-allo-threonine dehydrogenase | L-allothreonine + NADP(+) <-> H+ + L-2-amino-3-oxobutanoate + NADPH | cytoplasm | 1.1.1.381 | YMR226C [C5DPS5_ZYGRC] | -
L-serine dehydrogenase | L-serine + NADP(+) -> H+ + L-alpha-formylglycine + NADPH | cytoplasm | 1.1.1.381 | YMR226C [C5DPS5_ZYGRC] | -
diphosphoglyceromutase | 1,3-bisphospho-D-glycerate <-> 2,3-bisphospho-D-glyceric acid + H+ | cytoplasm | 5.4.2.11 | GPM1 [C5DTS1_ZYGRC] | -
glycine hydroxymethyltransferase | L-serine + THF <-> 5,10-methylenetetrahydrofolate + H2O + L-glycine | mitochondrion | 2.1.2.1 | SHM1 [C5DRK3_ZYGRC] | -
5-aminolevulinate synthase | H+ + L-glycine + succinyl-CoA -> 5-aminolevulinate + CO2 + CoA | mitochondrion | 2.3.1.37 | HEM1 [C5DQA9_ZYGRC] | -
glycine cleavage system | L-glycine + NAD + THF -> 5,10-methylenetetrahydrofolate + ammonium + CO2 + NADH | mitochondrion | 1.4.4.2, 1.8.1.4, 2.1.2.10 | GCV3 [C5DSK7_ZYGRC] and GCV1 [C5DPI0_ZYGRC] and LPD1 [C5DXA8_ZYGRC] and GCV2 [C5E4R6_ZYGRC] | -
glycine-cleavage complex (lipoamide) | H+ + L-glycine + lipoamide -> CO2 + S(8)-aminomethyldihydrolipoamide | mitochondrion | 1.4.4.2, 1.8.1.4, 2.1.2.10 | GCV3 [C5DSK7_ZYGRC] and GCV1 [C5DPI0_ZYGRC] and LPD1 [C5DXA8_ZYGRC] and GCV2 [C5E4R6_ZYGRC] | -
glycine-cleavage system (lipoamide) | S(8)-aminomethyldihydrolipoamide + THF -> 5,10-methylenetetrahydrofolate + ammonium + dihydrolipoamide | mitochondrion | 1.4.4.2, 1.8.1.4, 2.1.2.10 | GCV3 [C5DSK7_ZYGRC] and GCV1 [C5DPI0_ZYGRC] and LPD1 [C5DXA8_ZYGRC] and GCV2 [C5E4R6_ZYGRC] | -
glycine-cleavage complex (lipoamide) | dihydrolipoamide + NAD -> H+ + lipoamide + NADH | mitochondrion | 1.2.4.2, 1.4.4.2, 1.8.1.4, 2.1.2.10, 2.3.1.61 | (GCV3 [C5DSK7_ZYGRC] and GCV1 [C5DPI0_ZYGRC] and LPD1 [C5DXA8_ZYGRC] and GCV2 [C5E4R6_ZYGRC]) or (KGD2 [C5DY60_ZYGRC] and LPD1 [C5DXA8_ZYGRC] and KGD1 [C5DP90_ZYGRC]) | -
oxoglutarate dehydrogenase (lipoamide) | 2-oxoglutarate + H+ + lipoamide -> CO2 + S(8)-succinyldihydrolipoamide | mitochondrion | 1.2.4.2, 1.8.1.4, 2.3.1.61 | KGD2 [C5DY60_ZYGRC] and LPD1 [C5DXA8_ZYGRC] and KGD1 [C5DP90_ZYGRC] | -
oxoglutarate dehydrogenase (dihydrolipoamide S-succinyltransferase) | CoA + S(8)-succinyldihydrolipoamide -> dihydrolipoamide + succinyl-CoA | mitochondrion | 1.2.4.2, 1.8.1.4, 2.3.1.61 | KGD2 [C5DY60_ZYGRC] and LPD1 [C5DXA8_ZYGRC] and KGD1 [C5DP90_ZYGRC] | -
glycine-cleavage complex (lipoylprotein) | H+ + L-glycine + lipoylprotein -> CO2 + S(8)-aminomethyldihydrolipoylprotein | mitochondrion | 1.4.4.2, 1.8.1.4, 2.1.2.10 | GCV3 [C5DSK7_ZYGRC] and GCV1 [C5DPI0_ZYGRC] and LPD1 [C5DXA8_ZYGRC] and GCV2 [C5E4R6_ZYGRC] | -
glycine-cleavage complex (lipoylprotein) | S(8)-aminomethyldihydrolipoylprotein + THF -> 5,10-methylenetetrahydrofolate + ammonium + dihydrolipoylprotein | mitochondrion | 1.4.4.2, 1.8.1.4, 2.1.2.10 | GCV3 [C5DSK7_ZYGRC] and GCV1 [C5DPI0_ZYGRC] and LPD1 [C5DXA8_ZYGRC] and GCV2 [C5E4R6_ZYGRC] | -
glycine-cleavage complex (lipoylprotein) | dihydrolipoylprotein + NAD -> H+ + lipoylprotein + NADH | mitochondrion | 1.4.4.2, 1.8.1.4, 2.1.2.10 | GCV3 [C5DSK7_ZYGRC] and GCV1 [C5DPI0_ZYGRC] and LPD1 [C5DXA8_ZYGRC] and GCV2 [C5E4R6_ZYGRC] | -
L-allo-threonine aldolase | L-allothreonine -> acetaldehyde + L-glycine | cytoplasm | 4.1.2.48 | GLY1 [C5DXJ1_ZYGRC] | -
L-threonine deaminase | L-threonine -> 2-oxobutanoate + ammonium | mitochondrion | 4.3.1.19 | ILV1 [C5DQT2_ZYGRC] | -
phosphoglycerate dehydrogenase | 3-phosphonato-D-glycerate(3-) + NAD -> 3-phospho-hydroxypyruvate + H+ + NADH | cytoplasm | 1.1.1.399, 1.1.1.95 | SER3 [YER081W] or SER33 [C5DTI9_ZYGRC] | -
phosphoserine transaminase | 3-phospho-hydroxypyruvate + L-glutamate -> 2-oxoglutarate + 3-phospho-serine | cytoplasm | 2.6.1.52 | SER1 [C5DWG5_ZYGRC] | -
phosphoserine phosphatase (L-serine) | 3-phospho-serine + H2O -> L-serine + phosphate | cytoplasm | 3.1.3.3 | SER2 [C5DX25_ZYGRC] | -
cystathionine beta-synthase | L-homocysteine + L-serine -> H2O + L-cystathionine | cytoplasm | 4.2.1.22 | CYS4 [C5DZT7_ZYGRC] | -
cystathionine g-lyase | H2O + L-cystathionine -> 2-oxobutanoate + ammonium + L-cysteine | cytoplasm | 4.4.1.1 | CYS3 [C5DVD2_ZYGRC] | -
O-succinylhomoserine lyase (L-cysteine) | L-cysteine + O-succinyl-L-homoserine <-> H+ + L-cystathionine + succinate | cytoplasm | 4.4.1.1 | YLL058W or YML082W [C5DRG8_ZYGRC] or CYS3 [C5DVD2_ZYGRC] | -
L-serine deaminase | L-serine -> ammonium + pyruvate | cytoplasm | 4.3.1.17, 4.3.1.19 | CHA1 [C5DZ64_ZYGRC] | -
tryptophan synthase (indoleglycerol phosphate) | 1-C-(indol-3-yl)glycerol 3-phosphate + L-serine -> glyceraldehyde 3-phosphate + H2O + L-tryptophan | cytoplasm | 4.2.1.20 | TRP5 [C5E048_ZYGRC] | -
phosphoglycerate mutase | 3-phosphonato-D-glycerate(3-) <-> 2-phospho-D-glyceric acid | cytoplasm | 5.4.2.11 | ZYRO0A05896g [C5DPT2_ZYGRC] or GPM1 [C5DTS1_ZYGRC] | -
tetrahydrofolate aminomethyltransferase | 5,10-methenyl-THF + H2O -> 5-formyltetrahydrofolic acid + H+ | mitochondrion | 1.4.4.2, 1.8.1.4, 2.1.2.10 | GCV3 [C5DSK7_ZYGRC] and GCV1 [C5DPI0_ZYGRC] and LPD1 [C5DXA8_ZYGRC] and GCV2 [C5E4R6_ZYGRC] | -
sedoheptulose bisphosphatase | sedoheptulose 1,7-bisphosphate -> phosphate + sedoheptulose 7-phosphate | cytoplasm | 3.1.3.37 | SHB17 [C5DV40_ZYGRC] | -
PS synthase (1-16:0, 2-16:1), ER membrane | CDP-diacylglycerol (1-16:0, 2-16:1) + L-serine -> H+ + CMP + phosphatidyl-L-serine (1-16:0, 2-16:1) | endoplasmic reticulum membrane | 2.7.8.8 | CHO1 [C5DT71_ZYGRC] | -
PS synthase (1-16:1, 2-16:1), ER membrane | CDP-diacylglycerol (1-16:1, 2-16:1) + L-serine -> H+ + CMP + phosphatidyl-L-serine (1-16:1, 2-16:1) | endoplasmic reticulum membrane | 2.7.8.8 | CHO1 [C5DT71_ZYGRC] | -
PS synthase (1-18:0, 2-16:1), ER membrane | CDP-diacylglycerol (1-18:0, 2-16:1) + L-serine -> H+ + CMP + phosphatidyl-L-serine (1-18:0, 2-16:1) | endoplasmic reticulum membrane | 2.7.8.8 | CHO1 [C5DT71_ZYGRC] | -
PS synthase (1-18:1, 2-16:1), ER membrane | CDP-diacylglycerol (1-18:1, 2-16:1) + L-serine -> H+ + CMP + phosphatidyl-L-serine (1-18:1, 2-16:1) | endoplasmic reticulum membrane | 2.7.8.8 | CHO1 [C5DT71_ZYGRC] | -
PS synthase (1-16:0, 2-18:1), ER membrane | CDP-diacylglycerol (1-16:0, 2-18:1) + L-serine -> H+ + CMP + phosphatidyl-L-serine (1-16:0, 2-18:1) | endoplasmic reticulum membrane | 2.7.8.8 | CHO1 [C5DT71_ZYGRC] | -
PS synthase (1-16:1, 2-18:1), ER membrane | CDP-diacylglycerol (1-16:1, 2-18:1) + L-serine -> H+ + CMP + phosphatidyl-L-serine (1-16:1, 2-18:1) | endoplasmic reticulum membrane | 2.7.8.8 | CHO1 [C5DT71_ZYGRC] | -
PS synthase (1-18:0, 2-18:1), ER membrane | CDP-diacylglycerol (1-18:0, 2-18:1) + L-serine -> H+ + CMP + phosphatidyl-L-serine (1-18:0, 2-18:1) | endoplasmic reticulum membrane | 2.7.8.8 | CHO1 [C5DT71_ZYGRC] | -
PS synthase (1-18:1, 2-18:1), ER membrane | CDP-diacylglycerol (1-18:1, 2-18:1) + L-serine -> H+ + CMP + phosphatidyl-L-serine (1-18:1, 2-18:1) | endoplasmic reticulum membrane | 2.7.8.8 | CHO1 [C5DT71_ZYGRC] | -

Genes: THR4, HEM1, AGX1, HOM3, HOM2, CYS4, CYS3, GPM1, GCV3, GCV1, LPD1, GCV2, SHM2, SHM1, KGD2, KGD1, HOM6, THR1, GLY1, YMR226C, CHA1, ILV1, YLL058W, YML082W, SER3, SER33, ZYRO0A05896g, SER2, SER1, TRP5, SHB17, CHO1

Subsystem: Glycine, serine and threonine metabolism